Cell Envelope Biosynthesis in Oceanospirillum linum ATCC 11336
Subsystem of EMBL GEMs Oceanospirillum linum ATCC 11336, a genome-scale metabolic model of Oceanospirillum linum ATCC 11336. It holds 106 reactions and 36 genes.
The model file names no subsystems; reactions are grouped by the subsystem or pathway that their identifiers have in BiGG, VMH, KEGG or MetaCyc, so a group may be only a fragment of its pathway.

1. 3-oxoacyl-[acyl-carrier-protein] reductase (n-C4:0), EC 1.1.1.100
   Acetoacetyl-ACP + H+ + NADPH <-> (3R)-3-Hydroxyacyl-[acyl-carrier protein] + NADP+  (cytosol)
   Genes: WP_077242680.1 or WP_077242827.1 or WP_078320874.1

2. 3-hydroxyacyl-[acyl-carrier-protein] dehydratase (n-C4:0), EC 4.2.1.58
   (3R)-3-Hydroxyacyl-[acyl-carrier protein] -> But-2-enoyl-[acyl-carrier protein] + H2O  (cytosol)
   Genes: WP_077243075.1 or WP_078319538.1

3. Enoyl-[acyl-carrier-protein] reductase (NADH) (n-C4:0), EC 2.3.1.-
   But-2-enoyl-[acyl-carrier protein] + H+ + NADH -> Butyryl-ACP (n-C4:0ACP) + NAD+  (cytosol)
   Genes: WP_078319627.1

4. 3-oxoacyl-[acyl-carrier-protein] synthase (n-C6:0), EC 2.3.1.86
   Butyryl-ACP (n-C4:0ACP) + H+ + Malonyl-[acyl-carrier protein] -> 3-Oxohexanoyl-[acyl-carrier protein] + Acyl carrier protein + CO2  (cytosol)
   Genes: WP_077242678.1 or WP_078319539.1 or WP_078319844.1

5. 3-oxoacyl-[acyl-carrier-protein] reductase (n-C6:0), EC 2.3.1.86
   3-Oxohexanoyl-[acyl-carrier protein] + H+ + NADPH <-> (R)-3-Hydroxyhexanoyl-[acyl-carrier protein] + NADP+  (cytosol)
   Genes: WP_077242680.1 or WP_077242827.1 or WP_078320874.1

6. 3-hydroxyacyl-[acyl-carrier-protein] dehydratase (n-C6:0), EC 4.2.1.59
   (R)-3-Hydroxyhexanoyl-[acyl-carrier protein] -> H2O + Trans-Hex-2-enoyl-[acyl-carrier protein]  (cytosol)
   Genes: WP_077243075.1 or WP_078319538.1

7. Enoyl-[acyl-carrier-protein] reductase (NADH) (n-C6:0), EC 2.3.1.-
   H+ + NADH + Trans-Hex-2-enoyl-[acyl-carrier protein] -> Hexanoyl-ACP (n-C6:0ACP) + NAD+  (cytosol)
   Genes: WP_078319627.1

8. 3-oxoacyl-[acyl-carrier-protein] synthase (n-C8:0), EC 2.3.1.86
   H+ + Hexanoyl-ACP (n-C6:0ACP) + Malonyl-[acyl-carrier protein] -> 3-Oxooctanoyl-[acyl-carrier protein] + Acyl carrier protein + CO2  (cytosol)
   Genes: WP_077242678.1 or WP_078319539.1 or WP_078319844.1

9. 3-oxoacyl-[acyl-carrier-protein] reductase (n-C8:0), EC 2.3.1.86
   3-Oxooctanoyl-[acyl-carrier protein] + H+ + NADPH <-> (R)-3-Hydroxyoctanoyl-[acyl-carrier protein] + NADP+  (cytosol)
   Genes: WP_077242680.1 or WP_077242827.1 or WP_078320874.1

10. 3-hydroxyacyl-[acyl-carrier-protein] dehydratase (n-C8:0), EC 4.2.1.59
   (R)-3-Hydroxyoctanoyl-[acyl-carrier protein] -> H2O + Trans-Oct-2-enoyl-[acyl-carrier protein]  (cytosol)
   Genes: WP_077243075.1 or WP_078319538.1

11. Enoyl-[acyl-carrier-protein] reductase (NADH) (n-C8:0), EC 2.3.1.-
   H+ + NADH + Trans-Oct-2-enoyl-[acyl-carrier protein] -> NAD+ + Octanoyl-ACP (n-C8:0ACP)  (cytosol)
   Genes: WP_078319627.1

12. 3-oxoacyl-[acyl-carrier-protein] synthase (n-C10:0), EC 2.3.1.86
   H+ + Malonyl-[acyl-carrier protein] + Octanoyl-ACP (n-C8:0ACP) -> 3-Oxodecanoyl-[acyl-carrier protein] + Acyl carrier protein + CO2  (cytosol)
   Genes: WP_077242678.1 or WP_078319539.1 or WP_078319844.1

13. 3-oxoacyl-[acyl-carrier-protein] reductase (n-C10:0), EC 2.3.1.86
   3-Oxodecanoyl-[acyl-carrier protein] + H+ + NADPH <-> (R)-3-Hydroxydecanoyl-[acyl-carrier protein] + NADP+  (cytosol)
   Genes: WP_077242680.1 or WP_077242827.1 or WP_078320874.1

14. 3-hydroxyacyl-[acyl-carrier-protein] dehydratase (n-C10:0), EC 4.2.1.59
   (R)-3-Hydroxydecanoyl-[acyl-carrier protein] -> H2O + Trans-Dec-2-enoyl-[acyl-carrier protein]  (cytosol)
   Genes: WP_077243075.1 or WP_078319538.1

15. Enoyl-[acyl-carrier-protein] reductase (NADH) (n-C10:0), EC 2.3.1.-
   H+ + NADH + Trans-Dec-2-enoyl-[acyl-carrier protein] -> Decanoyl-ACP (n-C10:0ACP) + NAD+  (cytosol)
   Genes: WP_078319627.1

16. 3-oxoacyl-[acyl-carrier-protein] synthase (n-C12:0), EC 2.3.1.86
   Decanoyl-ACP (n-C10:0ACP) + H+ + Malonyl-[acyl-carrier protein] -> 3-Oxododecanoyl-[acyl-carrier protein] + Acyl carrier protein + CO2  (cytosol)
   Genes: WP_077242678.1 or WP_078319539.1 or WP_078319844.1

17. 3-oxoacyl-[acyl-carrier-protein] reductase (n-C12:0), EC 2.3.1.86
   3-Oxododecanoyl-[acyl-carrier protein] + H+ + NADPH <-> (R)-3-Hydroxydodecanoyl-[acyl-carrier protein] + NADP+  (cytosol)
   Genes: WP_077242680.1 or WP_077242827.1 or WP_078320874.1

18. 3-hydroxyacyl-[acyl-carrier-protein] dehydratase (n-C12:0), EC 4.2.1.59
   (R)-3-Hydroxydodecanoyl-[acyl-carrier protein] -> H2O + Trans-Dodec-2-enoyl-[acyl-carrier protein]  (cytosol)
   Genes: WP_077243075.1 or WP_078319538.1

19. Enoyl-[acyl-carrier-protein] reductase (NADH) (n-C12:0), EC 2.3.1.-
   H+ + NADH + Trans-Dodec-2-enoyl-[acyl-carrier protein] -> Dodecanoyl-ACP (n-C12:0ACP) + NAD+  (cytosol)
   Genes: WP_078319627.1

20. 3-oxoacyl-[acyl-carrier-protein] synthase (n-C14:0), EC 2.3.1.86
   Dodecanoyl-ACP (n-C12:0ACP) + H+ + Malonyl-[acyl-carrier protein] -> 3-Oxotetradecanoyl-[acyl-carrier protein] + Acyl carrier protein + CO2  (cytosol)
   Genes: WP_077242678.1 or WP_078319539.1 or WP_078319844.1

21. 3-oxoacyl-[acyl-carrier-protein] reductase (n-C14:0), EC 2.3.1.86
   3-Oxotetradecanoyl-[acyl-carrier protein] + H+ + NADPH <-> (R)-3-Hydroxytetradecanoyl-[acyl-carrier protein] + NADP+  (cytosol)
   Genes: WP_077242680.1 or WP_077242827.1 or WP_078320874.1

22. 3-hydroxyacyl-[acyl-carrier-protein] dehydratase (n-C14:0), EC 4.2.1.59
   (R)-3-Hydroxytetradecanoyl-[acyl-carrier protein] -> H2O + Trans-Tetradec-2-enoyl-[acyl-carrier protein]  (cytosol)
   Genes: WP_077243075.1 or WP_078319538.1

23. Enoyl-[acyl-carrier-protein] reductase (NADH) (n-C14:0), EC 2.3.1.-
   H+ + NADH + Trans-Tetradec-2-enoyl-[acyl-carrier protein] -> Myristoyl-ACP (n-C14:0ACP) + NAD+  (cytosol)
   Genes: WP_078319627.1

24. 3-oxoacyl-[acyl-carrier-protein] synthase (n-C16:0), EC 2.3.1.86
   H+ + Malonyl-[acyl-carrier protein] + Myristoyl-ACP (n-C14:0ACP) -> 3-Oxohexadecanoyl-[acyl-carrier protein] + Acyl carrier protein + CO2  (cytosol)
   Genes: WP_077242678.1 or WP_078319539.1 or WP_078319844.1

25. 3-oxoacyl-[acyl-carrier-protein] reductase (n-C16:0), EC 2.3.1.86
   3-Oxohexadecanoyl-[acyl-carrier protein] + H+ + NADPH <-> R-3-hydroxypalmitoyl-[acyl-carrier protein] + NADP+  (cytosol)
   Genes: WP_077242680.1 or WP_077242827.1 or WP_078320874.1

26. 3-hydroxyacyl-[acyl-carrier-protein] dehydratase (n-C16:0), EC 4.2.1.59
   R-3-hydroxypalmitoyl-[acyl-carrier protein] -> H2O + Trans-Hexadec-2-enoyl-[acyl-carrier protein]  (cytosol)
   Genes: WP_077243075.1 or WP_078319538.1

27. Enoyl-[acyl-carrier-protein] reductase (NADH) (n-C16:0), EC 1.3.1.9
   H+ + NADH + Trans-Hexadec-2-enoyl-[acyl-carrier protein] -> NAD+ + Palmitoyl-ACP (n-C16:0ACP)  (cytosol)
   Genes: WP_078319627.1

28. 3-oxoacyl-[acyl-carrier-protein] synthase (n-C18:0), EC 2.3.1.41
   H+ + Malonyl-[acyl-carrier protein] + Palmitoyl-ACP (n-C16:0ACP) -> 3-Oxooctadecanoyl-[acyl-carrier protein] + Acyl carrier protein + CO2  (cytosol)
   Genes: WP_077242678.1 or WP_078319539.1 or WP_078319844.1

29. 3-oxoacyl-[acyl-carrier-protein] reductase (n-C18:0), EC 1.1.1.100
   3-Oxooctadecanoyl-[acyl-carrier protein] + H+ + NADPH <-> (R)-3-Hydroxyoctadecanoyl-[acyl-carrier protein] + NADP+  (cytosol)
   Genes: WP_077242680.1 or WP_077242827.1 or WP_078320874.1

30. 3-hydroxyacyl-[acyl-carrier-protein] dehydratase (n-C18:0), EC 4.2.1.61
   (R)-3-Hydroxyoctadecanoyl-[acyl-carrier protein] -> H2O + Trans-octadec-2-enoyl-[acyl-carrier protein]  (cytosol)
   Genes: WP_077243075.1 or WP_078319538.1

31. Enoyl-[acyl-carrier-protein] reductase (NADH) (n-C18:0), EC 1.3.1.9
   H+ + NADH + Trans-octadec-2-enoyl-[acyl-carrier protein] -> NAD+ + Octadecanoyl-ACP (n-C18:0ACP)  (cytosol)
   Genes: WP_078319627.1

32. Enoyl-[acyl-carrier-protein] reductase (NADPH) (n-C18:0), EC 1.3.1.10
   H+ + NADPH + Trans-octadec-2-enoyl-[acyl-carrier protein] -> NADP+ + Octadecanoyl-ACP (n-C18:0ACP)  (cytosol)
   Genes: WP_078319627.1

33. Acyl-[acyl-carrier-protein] synthetase  (n-C14:1), EC 6.2.1.20
   Acyl carrier protein + ATP + Tetradecenoate (n-C14:1) -> AMP + Diphosphate + Cis-tetradec-7-enoyl-[acyl-carrier protein] (n-C14:1)  (cytosol)

34. 3-oxoacyl-[acyl-carrier-protein] synthase (n-C16:1), EC 2.3.1.41
   H+ + Malonyl-[acyl-carrier protein] + Cis-tetradec-7-enoyl-[acyl-carrier protein] (n-C14:1) -> 3-oxo-cis-palm-9-eoyl-[acyl-carrier protein] + Acyl carrier protein + CO2  (cytosol)
   Genes: WP_078319539.1 or WP_078319844.1

35. 3-oxoacyl-[acyl-carrier-protein] reductase (n-C16:1), EC 1.1.1.100
   3-oxo-cis-palm-9-eoyl-[acyl-carrier protein] + H+ + NADPH -> (R)-3-hydroxy-cis-palm-9-eoyl-[acyl-carrier protein] + NADP+  (cytosol)
   Genes: WP_077242680.1 or WP_077242827.1 or WP_078320874.1

36. 3-hydroxyacyl-[acyl-carrier-protein] dehydratase (n-C16:1), EC 4.2.1.61
   (R)-3-hydroxy-cis-palm-9-eoyl-[acyl-carrier protein] -> H2O + Trans-3-cis-9-palmitoleoyl-[acyl-carrier protein]  (cytosol)
   Genes: WP_077243075.1 or WP_078319538.1

37. Enoyl-[acyl-carrier-protein] reductase (NADH) (n-C16:1), EC 1.3.1.9
   H+ + NADH + Trans-3-cis-9-palmitoleoyl-[acyl-carrier protein] -> Cis-hexadec-9-enoyl-[acyl-carrier protein] (n-C16:1) + NAD+  (cytosol)
   Genes: WP_078319627.1

38. 3-oxoacyl-[acyl-carrier-protein] synthase (n-C18:1), EC 2.3.1.179
   H+ + Cis-hexadec-9-enoyl-[acyl-carrier protein] (n-C16:1) + Malonyl-[acyl-carrier protein] -> 3-oxo-cis-vacc-11-enoyl-[acyl-carrier protein] + Acyl carrier protein + CO2  (cytosol)
   Genes: WP_077242678.1 or WP_078319539.1 or WP_078319844.1

39. 3-oxoacyl-[acyl-carrier-protein] reductase (n-C18:1), EC 1.1.1.100
   3-oxo-cis-vacc-11-enoyl-[acyl-carrier protein] + H+ + NADPH -> (R)-3-hydroxy-cis-vacc-11-enoyl-[acyl-carrier protein] + NADP+  (cytosol)
   Genes: WP_077242680.1 or WP_077242827.1 or WP_078320874.1

40. 3-hydroxyacyl-[acyl-carrier-protein] dehydratase (n-C18:1), EC 4.2.1.61
   (R)-3-hydroxy-cis-vacc-11-enoyl-[acyl-carrier protein] -> H2O + Trans-3-cis-11-vacceoyl-[acyl-carrier protein]  (cytosol)
   Genes: WP_077243075.1 or WP_078319538.1

41. Enoyl-[acyl-carrier-protein] reductase (NADH) (n-C18:1), EC 1.3.1.9
   H+ + NADH + Trans-3-cis-11-vacceoyl-[acyl-carrier protein] -> NAD+ + Cis-octadec-11-enoyl-[acyl-carrier protein] (n-C18:1)  (cytosol)
   Genes: WP_078319627.1

42. Enoyl-[acyl-carrier-protein] reductase (NADPH) (n-C18:1), EC 1.3.1.10
   H+ + NADPH + Trans-3-cis-11-vacceoyl-[acyl-carrier protein] -> NADP+ + Cis-octadec-11-enoyl-[acyl-carrier protein] (n-C18:1)  (cytosol)
   Genes: WP_078319627.1

43. Acyl-[acyl-carrier-protein] synthetase  (n-C18:0), EC 6.2.1.20
   Acyl carrier protein + ATP + Octadecanoate (n-C18:0) -> AMP + Octadecanoyl-ACP (n-C18:0ACP) + Diphosphate  (cytosol)

44. Acyl-[acyl-carrier-protein] synthetase  (n-C12:0), EC 6.2.1.
   Acyl carrier protein + ATP + Dodecanoate (n-C12:0) -> AMP + Dodecanoyl-ACP (n-C12:0ACP) + Diphosphate  (cytosol)

45. Fatty-acyl-ACP hydrolase, EC 3.1.2.21
   Dodecanoyl-ACP (n-C12:0ACP) + H2O -> Acyl carrier protein + Dodecanoate (n-C12:0) + H+  (cytosol)
   Genes: WP_077242666.1

46. Acyl-[acyl-carrier-protein] synthetase  (n-C8:0), EC 6.2.1.
   Acyl carrier protein + ATP + Octanoate (n-C8:0) -> AMP + Octanoyl-ACP (n-C8:0ACP) + Diphosphate  (cytosol)

47. Fatty-acyl-ACP hydrolase, EC 3.1.2.21
   H2O + Octanoyl-ACP (n-C8:0ACP) -> Acyl carrier protein + H+ + Octanoate (n-C8:0)  (cytosol)
   Genes: WP_077242666.1

48. Fatty-acyl-ACP hydrolase, EC 3.1.2.14
   H2O + Cis-hexadec-9-enoyl-[acyl-carrier protein] (n-C16:1) -> Acyl carrier protein + H+ + Hexadecenoate (n-C16:1)  (cytosol)
   Genes: WP_077242666.1

49. Enoyl-[acyl-carrier-protein] reductase (NADPH) (n-C16:1), EC 1.3.1.10
   H+ + NADPH + Trans-3-cis-9-palmitoleoyl-[acyl-carrier protein] -> Cis-hexadec-9-enoyl-[acyl-carrier protein] (n-C16:1) + NADP+  (cytosol)
   Genes: WP_078319627.1

50. Fatty-acyl-ACP hydrolase, EC 3.1.2.14
   H2O + Cis-tetradec-7-enoyl-[acyl-carrier protein] (n-C14:1) -> Acyl carrier protein + H+ + Tetradecenoate (n-C14:1)  (cytosol)
   Genes: WP_077242666.1

51. Fatty-acyl-ACP hydrolase, EC 3.1.2.14
   H2O + Palmitoyl-ACP (n-C16:0ACP) -> Acyl carrier protein + H+ + Hexadecanoate (n-C16:0)  (cytosol)
   Genes: WP_077242666.1

52. Enoyl-[acyl-carrier-protein] reductase (NADPH) (n-C16:0), EC 1.3.1.10
   H+ + NADPH + Trans-Hexadec-2-enoyl-[acyl-carrier protein] -> NADP+ + Palmitoyl-ACP (n-C16:0ACP)  (cytosol)
   Genes: WP_078319627.1

53. Fatty-acyl-ACP hydrolase, EC 3.1.2.14
   H2O + Myristoyl-ACP (n-C14:0ACP) -> Acyl carrier protein + H+ + Tetradecanoate (n-C14:0)  (cytosol)
   Genes: WP_077242666.1

54. Enoyl-[acyl-carrier-protein] reductase (NADPH) (n-C14:0), EC 2.3.1.86
   H+ + NADPH + Trans-Tetradec-2-enoyl-[acyl-carrier protein] -> Myristoyl-ACP (n-C14:0ACP) + NADP+  (cytosol)
   Genes: WP_078319627.1

55. Enoyl-[acyl-carrier-protein] reductase (NADPH) (n-C12:0), EC 2.3.1.86
   H+ + NADPH + Trans-Dodec-2-enoyl-[acyl-carrier protein] -> Dodecanoyl-ACP (n-C12:0ACP) + NADP+  (cytosol)
   Genes: WP_078319627.1

56. Fatty-acyl-ACP hydrolase, EC 3.1.2.21
   Decanoyl-ACP (n-C10:0ACP) + H2O -> Acyl carrier protein + Decanoate (n-C10:0) + H+  (cytosol)
   Genes: WP_077242666.1

57. Enoyl-[acyl-carrier-protein] reductase (NADPH) (n-C10:0), EC 2.3.1.86
   H+ + NADPH + Trans-Dec-2-enoyl-[acyl-carrier protein] -> Decanoyl-ACP (n-C10:0ACP) + NADP+  (cytosol)
   Genes: WP_078319627.1

58. Trans-2-decenoyl-ACP isomerase
   Trans-Dec-2-enoyl-[acyl-carrier protein] <-> Cis-dec-3-enoyl-[acyl-carrier protein] (n-C10:1)  (cytosol)
   Genes: WP_078319538.1

59. 3-oxoacyl-[acyl-carrier-protein] synthase (n-C12:1), EC 2.3.1.41
   Cis-dec-3-enoyl-[acyl-carrier protein] (n-C10:1) + H+ + Malonyl-[acyl-carrier protein] -> 3-oxo-cis-dodec-5-enoyl-[acyl-carrier protein] + Acyl carrier protein + CO2  (cytosol)
   Genes: WP_078319539.1 or WP_078319844.1

60. 3-oxoacyl-[acyl-carrier-protein] reductase (n-C12:1), EC 1.1.1.100
   3-oxo-cis-dodec-5-enoyl-[acyl-carrier protein] + H+ + NADPH -> (R)-3-hydroxy-cis-dodec-5-enoyl-[acyl-carrier protein] + NADP+  (cytosol)
   Genes: WP_077242680.1 or WP_077242827.1 or WP_078320874.1

61. 3-hydroxyacyl-[acyl-carrier-protein] dehydratase (n-C12:1), EC 4.2.1.61
   (R)-3-hydroxy-cis-dodec-5-enoyl-[acyl-carrier protein] -> H2O + Trans-3-cis-5-dodecenoyl-[acyl-carrier protein]  (cytosol)
   Genes: WP_077243075.1 or WP_078319538.1

62. Enoyl-[acyl-carrier-protein] reductase (NADH) (n-C12:1), EC 1.3.1.9
   H+ + NADH + Trans-3-cis-5-dodecenoyl-[acyl-carrier protein] -> Cis-dodec-5-enoyl-[acyl-carrier protein] (n-C12:1) + NAD+  (cytosol)
   Genes: WP_078319627.1

63. 3-oxoacyl-[acyl-carrier-protein] synthase (n-C14:1), EC 2.3.1.41
   Cis-dodec-5-enoyl-[acyl-carrier protein] (n-C12:1) + H+ + Malonyl-[acyl-carrier protein] -> 3-oxo-cis-myristol-7-eoyl-[acyl-carrier protein] + Acyl carrier protein + CO2  (cytosol)
   Genes: WP_078319539.1 or WP_078319844.1

64. 3-oxoacyl-[acyl-carrier-protein] reductase (n-C14:1), EC 1.1.1.100
   3-oxo-cis-myristol-7-eoyl-[acyl-carrier protein] + H+ + NADPH -> (R)-3-hydroxy-cis-myristol-7-eoyl-[acyl-carrier protein] + NADP+  (cytosol)
   Genes: WP_077242680.1 or WP_077242827.1 or WP_078320874.1

65. 3-hydroxyacyl-[acyl-carrier-protein] dehydratase (n-C14:1), EC 4.2.1.61
   (R)-3-hydroxy-cis-myristol-7-eoyl-[acyl-carrier protein] -> H2O + Trans-3-cis-7-myristoleoyl-[acyl-carrier protein]  (cytosol)
   Genes: WP_077243075.1 or WP_078319538.1

66. Enoyl-[acyl-carrier-protein] reductase (NADH) (n-C14:1), EC 1.3.1.9
   H+ + NADH + Trans-3-cis-7-myristoleoyl-[acyl-carrier protein] -> NAD+ + Cis-tetradec-7-enoyl-[acyl-carrier protein] (n-C14:1)  (cytosol)
   Genes: WP_078319627.1

67. Enoyl-[acyl-carrier-protein] reductase (NADPH) (n-C14:1), EC 1.3.1.10
   H+ + NADPH + Trans-3-cis-7-myristoleoyl-[acyl-carrier protein] -> NADP+ + Cis-tetradec-7-enoyl-[acyl-carrier protein] (n-C14:1)  (cytosol)
   Genes: WP_078319627.1

68. Enoyl-[acyl-carrier-protein] reductase (NADPH) (n-C12:1), EC 1.3.1.10
   H+ + NADPH + Trans-3-cis-5-dodecenoyl-[acyl-carrier protein] -> Cis-dodec-5-enoyl-[acyl-carrier protein] (n-C12:1) + NADP+  (cytosol)
   Genes: WP_078319627.1

69. Enoyl-[acyl-carrier-protein] reductase (NADPH) (n-C8:0), EC 2.3.1.86
   H+ + NADPH + Trans-Oct-2-enoyl-[acyl-carrier protein] -> NADP+ + Octanoyl-ACP (n-C8:0ACP)  (cytosol)
   Genes: WP_078319627.1

70. Enoyl-[acyl-carrier-protein] reductase (NADPH) (n-C6:0), EC 2.3.1.86
   H+ + NADPH + Trans-Hex-2-enoyl-[acyl-carrier protein] -> Hexanoyl-ACP (n-C6:0ACP) + NADP+  (cytosol)
   Genes: WP_078319627.1

71. Enoyl-[acyl-carrier-protein] reductase (NADPH) (n-C4:0), EC 2.3.1.86
   But-2-enoyl-[acyl-carrier protein] + H+ + NADPH -> Butyryl-ACP (n-C4:0ACP) + NADP+  (cytosol)
   Genes: WP_078319627.1

72. D-alanine-D-alanine ligase (reversible), EC 6.3.2.4
   2 D-Alanine + ATP <-> ADP + D-Alanyl-D-alanine + H+ + Phosphate  (cytosol)
   Genes: WP_077242860.1

73. UDP-N-acetylmuramoyl-L-alanyl-D-glutamyl-meso-2,6-diaminopimeloyl-D-alanyl-D-alanine synthetase, EC 6.3.2.10
   D-Alanyl-D-alanine + ATP + UDP-N-acetylmuramoyl-L-alanyl-D-gamma-glutamyl-meso-2,6-diaminopimelate -> ADP + H+ + Phosphate + UDP-N-acetylmuramoyl-L-alanyl-D-glutamyl-meso-2,6-diaminopimeloyl-D-alanyl-D-alanine  (cytosol)
   Genes: WP_077242864.1

74. Phospho-N-acetylmuramoyl-pentapeptide-transferase (meso-2,6-diaminopimelate), EC 2.7.8.13
   Undecaprenyl phosphate + UDP-N-acetylmuramoyl-L-alanyl-D-glutamyl-meso-2,6-diaminopimeloyl-D-alanyl-D-alanine -> Undecaprenyl-diphospho-N-acetylmuramoyl-L-alanyl-D-glutamyl-meso-2,6-diaminopimeloyl-D-alanyl-D-alanine + UMP  (cytosol)
   Genes: WP_077242863.1

75. UDP-N-acetylglucosamine-N-acetylmuramyl-(pentapeptide)pyrophosphoryl-undecaprenol N-acetylglucosamine transferase, EC 2.4.1.227
   UDP-N-acetyl-D-glucosamine + Undecaprenyl-diphospho-N-acetylmuramoyl-L-alanyl-D-glutamyl-meso-2,6-diaminopimeloyl-D-alanyl-D-alanine -> H+ + Undecaprenyl-diphospho-N-acetylmuramoyl-(N-acetylglucosamine)-L-ala-D-glu-meso-2,6-diaminopimeloyl-D-ala-D-ala + UDP  (cytosol)
   Genes: WP_077243359.1

76. Fatty-acid-CoA ligase (decanoate transport via vectoral Co-A coupling)
   ATP [cytosol] + CoA [cytosol] + Decanoate (n-C10:0) [periplasm] + H+ [periplasm] -> AMP [cytosol] + Decanoyl-CoA (n-C10:0CoA) [cytosol] + H+ [cytosol] + Diphosphate [cytosol]
   Genes: WP_077243376.1 or WP_078318855.1 or WP_078320330.1 or WP_078320404.1 or WP_078320405.1

77. Fatty-acid-CoA ligase (dodecanoate transport via vectoral Co-A coupling)
   ATP [cytosol] + CoA [cytosol] + Dodecanoate (n-C12:0) [periplasm] + H+ [periplasm] -> AMP [cytosol] + Dodecanoyl-CoA (n-C12:0CoA) [cytosol] + H+ [cytosol] + Diphosphate [cytosol]
   Genes: WP_077243376.1 or WP_078318855.1 or WP_078320330.1 or WP_078320404.1 or WP_078320405.1

78. Fatty-acid-CoA ligase (tetradecanoate transport via vectoral Co-A coupling)
   ATP [cytosol] + CoA [cytosol] + H+ [periplasm] + Tetradecanoate (n-C14:0) [periplasm] -> AMP [cytosol] + H+ [cytosol] + Diphosphate [cytosol] + Tetradecanoyl-CoA (n-C14:0CoA) [cytosol]
   Genes: WP_077243376.1 or WP_078318855.1 or WP_078320330.1 or WP_078320404.1 or WP_078320405.1

79. Fatty-acid-CoA thioesterase (tetradecanoate), EC 3.1.2.2
   H2O + Tetradecanoyl-CoA (n-C14:0CoA) -> CoA + H+ + Tetradecanoate (n-C14:0)  (cytosol)
   Genes: WP_078319918.1

80. Fatty-acid-CoA ligase (tetradecenoate transport via vectoral Co-A coupling)
   ATP [cytosol] + CoA [cytosol] + H+ [periplasm] + Tetradecenoate (n-C14:1) [periplasm] -> AMP [cytosol] + H+ [cytosol] + Diphosphate [cytosol] + Tetradecenoyl-CoA (n-C14:1CoA) [cytosol]
   Genes: WP_078318855.1 or WP_078320330.1 or WP_078320404.1

81. Fatty-acid-CoA ligase (hexadecanoate transport via vectoral Co-A coupling)
   ATP [cytosol] + CoA [cytosol] + H+ [periplasm] + Hexadecanoate (n-C16:0) [periplasm] -> AMP [cytosol] + H+ [cytosol] + Palmitoyl-CoA (n-C16:0CoA) [cytosol] + Diphosphate [cytosol]
   Genes: WP_077243376.1 or WP_078318855.1 or WP_078320330.1 or WP_078320404.1 or WP_078320405.1

82. Fatty-acid-CoA thioesterase (hexadecanoate), EC 3.1.2.22
   H2O + Palmitoyl-CoA (n-C16:0CoA) -> CoA + H+ + Hexadecanoate (n-C16:0)  (cytosol)
   Genes: WP_078319918.1

83. Fatty-acid-CoA ligase (hexadecenoate transport via vectoral Co-A coupling)
   ATP [cytosol] + CoA [cytosol] + H+ [periplasm] + Hexadecenoate (n-C16:1) [periplasm] -> AMP [cytosol] + H+ [cytosol] + Hexadecenoyl-CoA (n-C16:1CoA) [cytosol] + Diphosphate [cytosol]
   Genes: WP_078318855.1 or WP_078320330.1 or WP_078320404.1

84. Fatty-acid-CoA thioesterase (hexadecenoate)
   H2O + Hexadecenoyl-CoA (n-C16:1CoA) -> CoA + H+ + Hexadecenoate (n-C16:1)  (cytosol)
   Genes: WP_078319918.1

85. Fatty-acid-CoA ligase (octadecanoate transport via vectoral Co-A coupling)
   ATP [cytosol] + CoA [cytosol] + H+ [periplasm] + Octadecanoate (n-C18:0) [periplasm] -> AMP [cytosol] + H+ [cytosol] + Diphosphate [cytosol] + Stearoyl-CoA (n-C18:0CoA) [cytosol]
   Genes: WP_078318855.1 or WP_078320330.1 or WP_078320404.1

86. Fatty-acid-CoA ligase (octadecenoate transport via vectoral Co-A coupling)
   ATP [cytosol] + CoA [cytosol] + H+ [periplasm] + Octadecenoate (n-C18:1) [periplasm] -> AMP [cytosol] + H+ [cytosol] + Octadecenoyl-CoA (n-C18:1CoA) [cytosol] + Diphosphate [cytosol]
   Genes: WP_078318855.1 or WP_078320330.1 or WP_078320404.1

87. Fatty-acid-CoA ligase (hexanoate transport via vectoral Co-A coupling)
   ATP [cytosol] + CoA [cytosol] + H+ [periplasm] + Hexanoate (n-C6:0) [periplasm] -> AMP [cytosol] + H+ [cytosol] + Hexanoyl-CoA (n-C6:0CoA) [cytosol] + Diphosphate [cytosol]
   Genes: WP_077243376.1 or WP_078318855.1 or WP_078320330.1 or WP_078320404.1 or WP_078320405.1

88. Fatty-acid-CoA ligase (octanoate transport via vectoral Co-A coupling)
   ATP [cytosol] + CoA [cytosol] + H+ [periplasm] + Octanoate (n-C8:0) [periplasm] -> AMP [cytosol] + H+ [cytosol] + Octanoyl-CoA (n-C8:0CoA) [cytosol] + Diphosphate [cytosol]
   Genes: WP_077243376.1 or WP_078318855.1 or WP_078320330.1 or WP_078320404.1 or WP_078320405.1

89. Glucosamine-1-phosphate N-acetyltransferase, EC 2.3.1.157
   Acetyl-CoA + D-Glucosamine 1-phosphate -> N-Acetyl-D-glucosamine 1-phosphate + CoA + H+  (cytosol)
   Genes: WP_078319712.1

90. UDP-N-acetylglucosamine diphosphorylase, EC 2.7.7.23
   N-Acetyl-D-glucosamine 1-phosphate + H+ + UTP -> Diphosphate + UDP-N-acetyl-D-glucosamine  (cytosol)
   Genes: WP_078319712.1

91. UDP-N-acetylglucosamine 1-carboxyvinyltransferase, EC 2.5.1.7
   Phosphoenolpyruvate + UDP-N-acetyl-D-glucosamine -> Phosphate + UDP-N-acetyl-3-O-(1-carboxyvinyl)-D-glucosamine  (cytosol)
   Genes: WP_078320313.1

92. UDP-N-acetylenolpyruvoylglucosamine reductase, EC 1.3.1.98
   H+ + NADPH + UDP-N-acetyl-3-O-(1-carboxyvinyl)-D-glucosamine -> NADP+ + UDP-N-acetylmuramate  (cytosol)
   Genes: WP_077243348.1

93. UDP-N-acetylmuramoyl-L-alanine synthetase, EC 6.3.2.8
   L-Alanine + ATP + UDP-N-acetylmuramate -> ADP + H+ + Phosphate + UDP-N-acetylmuramoyl-L-alanine  (cytosol)
   Genes: WP_077242861.1

94. UDP-N-acetylmuramoyl-L-alanyl-D-glutamate synthetase, EC 6.3.2.9
   ATP + D-Glutamate + UDP-N-acetylmuramoyl-L-alanine -> ADP + H+ + Phosphate + UDP-N-acetylmuramoyl-L-alanyl-D-glutamate  (cytosol)
   Genes: WP_077242862.1

95. UDP-N-acetylmuramoyl-L-alanyl-D-glutamyl-meso-2,6-diaminopimelate synthetase, EC 6.3.2.13
   Meso-2,6-Diaminoheptanedioate + ATP + UDP-N-acetylmuramoyl-L-alanyl-D-glutamate -> ADP + H+ + Phosphate + UDP-N-acetylmuramoyl-L-alanyl-D-gamma-glutamyl-meso-2,6-diaminopimelate  (cytosol)
   Genes: WP_077242865.1

96. UTP-glucose-1-phosphate uridylyltransferase (irreversible), EC 2.7.7.9
   D-Glucose 1-phosphate + H+ + UTP -> Diphosphate + UDPglucose  (cytosol)
   Genes: WP_078320850.1

97. UDPglucose 6-dehydrogenase, EC 1.1.1.22
   H2O + 2 NAD+ + UDPglucose -> 3 H+ + 2 NADH + UDP-D-glucuronate  (cytosol)
   Genes: WP_078320841.1 or WP_078320845.1

98. GDP-mannose phyrophosphatase, EC 3.6.1.21
   GDP-D-mannose + H2O -> GMP + 2 H+ + D-Mannose 1-phosphate  (cytosol)

99. Glutamine-fructose-6-phosphate transaminase, EC 2.6.1.16
   D-Fructose 6-phosphate + L-Glutamine -> D-Glucosamine 6-phosphate + L-Glutamate  (cytosol)
   Genes: WP_078319711.1

100. Phosphoglucosamine mutase, EC 5.4.2.10
   D-Glucosamine 1-phosphate <-> D-Glucosamine 6-phosphate  (cytosol)
   Genes: WP_078320573.1 or WP_078320844.1

101. Glutamate racemase, EC 5.1.1.3
   D-Glutamate <-> L-Glutamate  (cytosol)
   Genes: WP_078320103.1

102. Myo-inositol 1-phosphatase, EC 3.1.3.25
   H2O + 1D-myo-Inositol 1-phosphate -> Myo-Inositol + Phosphate  (cytosol)
   Genes: WP_078320873.1

103. DTDP-4-dehydrorhamnose reductase, EC 1.1.1.133
   DTDP-4-dehydro-6-deoxy-L-mannose + H+ + NADPH -> DTDP-L-rhamnose + NADP+  (cytosol)
   Genes: WP_078319328.1

104. Undecaprenyl-diphosphatase
   H2O + Undecaprenyl diphosphate -> H+ + Phosphate + Undecaprenyl phosphate  (cytosol)
   Genes: WP_078320014.1

105. Undecaprenyl phosphate 4-amino-4-deoxy L-arabinose synthase
   Undecaprenyl phosphate + Uridine 5''-diphospho-{beta}-4-deoxy-4-amino-L-arabinose -> Undecaprenyl phosphate-4-amino-4-deoxy-L-arabinose + UDP  (cytosol)

106. Undecaprenyl-diphosphatase (periplasm)
   H2O + Undecaprenyl diphosphate -> H+ + Phosphate + Undecaprenyl phosphate  (extracellular space)
   Genes: WP_078320014.1